MapMan bin: Multi-process regulation > Rop-GTPase regulatory system > RopGEF guanine nucleotide exchange factor activities
Species: Eucalyptus grandis
Database: MapMan bin assignment (PLAZA 5.0)
Identifier: 27.4.3
Parent bin: Multi-process regulation > Rop-GTPase regulatory system
Child terms with annotated genes: Multi-process regulation > Rop-GTPase regulatory system > RopGEF guanine nucleotide exchange factor activities > exchange factor (PRONE) (9); Multi-process regulation > Rop-GTPase regulatory system > RopGEF guanine nucleotide exchange factor activities > exchange factor (DHR2) (1); Multi-process regulation > Rop-GTPase regulatory system > RopGEF guanine nucleotide exchange factor activities > exchange factor (SWAP70) (2)

Multi-process regulation > Rop-GTPase regulatory system > RopGEF guanine nucleotide exchange factor activities > exchange factor (PRONE) (9):
- Eucgr.E01168
- LOC104418995 (rop guanine nucleotide exchange factor 1)
- LOC104423097 (rop guanine nucleotide exchange factor 12)
- LOC104433075 (rop guanine nucleotide exchange factor 7)
- LOC104438265 (rho guanine nucleotide exchange factor 8)
- LOC104442099 (rop guanine nucleotide exchange factor 3)
- LOC104443440 (rop guanine nucleotide exchange factor 3)
- LOC104449884 (rop guanine nucleotide exchange factor 12)
- LOC104454350 (rop guanine nucleotide exchange factor 5)

Multi-process regulation > Rop-GTPase regulatory system > RopGEF guanine nucleotide exchange factor activities > exchange factor (DHR2) (1):
LOC104425899

Multi-process regulation > Rop-GTPase regulatory system > RopGEF guanine nucleotide exchange factor activities > exchange factor (SWAP70) (2):
LOC104425054, LOC104442285
